Pathway: Galactose metabolism - Maribacter cobaltidurans
KEGG pathway marb00052
Organism: Maribacter cobaltidurans (Prokaryotes > Bacteria > Bacteroidota > Maribacter)
Derived from the reference map by orthology, which does not show that the pathway is active here.
Class: Metabolism > Carbohydrate metabolism

[Galactose degradation, Leloir pathway, galactose => alpha-D-glucose-1P (module M00632, complete in this genome)]
(1) D-Galactose <=> alpha-D-Galactose (R10619, EC 5.1.3.3). Catalysed by aldose 1-epimerase: CJ263_05450, CJ263_01775, CJ263_02670.
(2) alpha-D-Galactose => alpha-D-Galactose 1-phosphate. ATP + alpha-D-Galactose <=> ADP + alpha-D-Galactose 1-phosphate (R01092, EC 2.7.1.6). Catalysed by galactokinase: galK (CJ263_05435), galK (CJ263_19915).
(3) alpha-D-Galactose 1-phosphate + UDP-glucose <=> UDP-alpha-D-galactose + D-Glucose 1-phosphate. UDP-glucose + alpha-D-Galactose 1-phosphate <=> D-Glucose 1-phosphate + UDP-alpha-D-galactose (R00955, EC 2.7.7.12). Catalysed by UDPglucose--hexose-1-phosphate uridylyltransferase: CJ263_05430.
(4) UDP-alpha-D-galactose <=> UDP-glucose. UDP-glucose <=> UDP-alpha-D-galactose (R00291, EC 5.1.3.2). Catalysed by UDP-glucose 4-epimerase: galE (CJ263_05425), galE (CJ263_04505).

[Further reactions]
- D-Galactonate => 2-Dehydro-3-deoxy-D-galactonate. D-Galactonate <=> 2-Dehydro-3-deoxy-D-galactonate + H2O (R03033, EC 4.2.1.6). Catalysed by galactonate dehydratase: CJ263_04625, CJ263_07095.
- D-Tagatose 6-phosphate <=> D-Tagatose 1,6-bisphosphate. D-Tagatose 6-phosphate + ATP <=> D-Tagatose 1,6-bisphosphate + ADP (R03236, EC 2.7.1.11, 2.7.1.144). Catalysed by 6-phosphofructokinase 1: pfkA (CJ263_00695); tagatose 6-phosphate kinase: CJ263_02570.
- D-Tagatose 1,6-bisphosphate <=> Glycerone phosphate + D-Glyceraldehyde 3-phosphate (R01069, EC 4.1.2.40). Catalysed by tagatose 1,6-diphosphate aldolase GatY/KbaY: CJ263_02505.
- D-Tagatose 6-phosphate <=> D-Tagatose 1,6-bisphosphate. CTP + D-Tagatose 6-phosphate <=> CDP + D-Tagatose 1,6-bisphosphate (R03237, EC 2.7.1.11). Catalysed by 6-phosphofructokinase 1: pfkA.
- D-Tagatose 6-phosphate <=> D-Tagatose 1,6-bisphosphate. UTP + D-Tagatose 6-phosphate <=> UDP + D-Tagatose 1,6-bisphosphate (R03238, EC 2.7.1.11). Catalysed by 6-phosphofructokinase 1: pfkA.
- D-Tagatose 6-phosphate <=> D-Tagatose 1,6-bisphosphate. ITP + D-Tagatose 6-phosphate <=> IDP + D-Tagatose 1,6-bisphosphate (R03239, EC 2.7.1.11). Catalysed by 6-phosphofructokinase 1: pfkA.
- alpha-D-Galactosyl-(1->3)-1D-myo-inositol <=> D-Galactose + myo-Inositol. alpha-D-Galactosyl-(1->3)-1D-myo-inositol + H2O <=> myo-Inositol + D-Galactose (R01194, EC 3.2.1.22). Catalysed by alpha-galactosidase: CJ263_02515.
- Raffinose => Sucrose. Raffinose + H2O <=> D-Galactose + Sucrose (R01103, EC 3.2.1.22). Catalysed by alpha-galactosidase: CJ263_02515.
- Sucrose => D-Glucose + D-Fructose. Sucrose + H2O <=> D-Fructose + D-Glucose (R00801, EC 3.2.1.20). Catalysed by alpha-glucosidase: CJ263_14955.
- Melibiose => D-Galactose + D-Glucose. Melibiose + H2O <=> D-Galactose + D-Glucose (R01101, EC 3.2.1.22). Catalysed by alpha-galactosidase: CJ263_02515.
- Stachyose => D-Galactose + Raffinose. Stachyose + H2O <=> Raffinose + D-Galactose (R03634, EC 3.2.1.22). Catalysed by alpha-galactosidase: CJ263_02515.
- D-Gal alpha 1->6D-Gal alpha 1->6D-Glucose => Melibiose + D-Galactose. D-Gal alpha 1->6D-Gal alpha 1->6D-Glucose + H2O <=> D-Galactose + Melibiose (R05549, EC 3.2.1.22). Catalysed by alpha-galactosidase: CJ263_02515.
- D-Glucose 1-phosphate <=> alpha-D-Glucose 6-phosphate (R00959, EC 5.4.2.2). Catalysed by phosphoglucomutase: CJ263_17605.
- 3-beta-D-Galactosyl-sn-glycerol <=> Glycerol + D-Galactose. 3-beta-D-Galactosyl-sn-glycerol + H2O <=> D-Galactose + Glycerol (R01104, EC 3.2.1.22). Catalysed by alpha-galactosidase: CJ263_02515.
- Epimelibiose <=> D-Mannose + D-Galactose. Epimelibiose + H2O <=> D-Mannose + D-Galactose (R01329, EC 3.2.1.22). Catalysed by alpha-galactosidase: CJ263_02515.
- Melibiitol <=> D-Sorbitol + D-Galactose. Melibiitol + H2O <=> D-Sorbitol + D-Galactose (R02926, EC 3.2.1.22). Catalysed by alpha-galactosidase: CJ263_02515.
- D-Galactosamine 6-phosphate => D-Tagatose 6-phosphate. D-Galactosamine 6-phosphate + H2O <=> D-Tagatose 6-phosphate + Ammonia (R08365, EC 3.5.99.-). Catalysed by D-galactosamine 6-phosphate deaminase/isomerase: CJ263_02490.

[Modules complete in this genome]
- Galactose degradation, Leloir pathway, galactose => alpha-D-glucose-1P (M00632)
- UDP-Gal biosynthesis, Gal => UDP-Gal (M00554)
